Coenzyme A biosynthesis in Geodermatophilus nigrescens

Class: Cofactor biosynthesis. Proteins placed by automatic annotation (unreviewed entries).

Sub-pathway: CoA from (R)-pantothenate
Step 1 of 5: pantothenate kinase (EC 2.7.1.33). Genes: coaX (SAMN05444351_0470, A0A1M5DP87), coaA (SAMN05444351_1750, A0A1M5HUR2)
  (R)-pantothenate + ATP = (R)-4'-phosphopantothenate + ADP + H(+) [RHEA:16373]
Step 3 of 5: phosphopantothenoylcysteine decarboxylase (EC 4.1.1.36); phosphopantothenate--cysteine ligase (CTP) (EC 6.3.2.5). Genes: coaBC (SAMN05444351_4418, A0A1M5RM59)
  N-[(R)-4-phosphopantothenoyl]-L-cysteine + H(+) = (R)-4'-phosphopantetheine + CO2 [RHEA:16793]
  (R)-4'-phosphopantothenate + L-cysteine + CTP = N-[(R)-4-phosphopantothenoyl]-L-cysteine + CMP + diphosphate + H(+) [RHEA:19397]
Step 4 of 5: pantetheine-phosphate adenylyltransferase (EC 2.7.7.3). Genes: coaD (SAMN05444351_3803, A0A1M5P6H5)
  (R)-4'-phosphopantetheine + ATP + H(+) = 3'-dephospho-CoA + diphosphate [RHEA:19801]
Step 5 of 5: dephospho-CoA kinase (EC 2.7.1.24). Genes: coaE (SAMN05444351_4499, A0A1M5RUL7)
  3'-dephospho-CoA + ATP = ADP + CoA + H(+) [RHEA:18245]
